A KEGG organism pathway
Organism: Corynebacterium argentoratense (Prokaryotes > Bacteria > Actinomycetota > Corynebacterium)
The steps and any description are KEGG's general ones. This genome's genes are matched to them by orthology.

Reaction sequence 1:
(1) D-Fructose 6-phosphate + D-Glyceraldehyde 3-phosphate <=> D-Erythrose 4-phosphate + D-Xylulose 5-phosphate (R01067, EC 2.2.1.1). Catalysed by transketolase: CARG_05080.
(2) D-Erythrose 4-phosphate + D-Fructose 6-phosphate <=> Sedoheptulose 7-phosphate + D-Glyceraldehyde 3-phosphate. Sedoheptulose 7-phosphate + D-Glyceraldehyde 3-phosphate <=> D-Erythrose 4-phosphate + D-Fructose 6-phosphate (R08575, EC 2.2.1.2). Catalysed by transaldolase: CARG_05085.
(3) Sedoheptulose 7-phosphate + D-Glyceraldehyde 3-phosphate <=> D-Ribose 5-phosphate + D-Xylulose 5-phosphate (R01641, EC 2.2.1.1). Catalysed by transketolase: CARG_05080.
(4) D-Xylulose 5-phosphate <=> D-Ribulose 5-phosphate. D-Ribulose 5-phosphate <=> D-Xylulose 5-phosphate (R01529, EC 5.1.3.1). Catalysed by ribulose-phosphate 3-epimerase: CARG_05160.
(5) D-Ribulose 5-phosphate <=> D-Ribose 5-phosphate. D-Ribose 5-phosphate <=> D-Ribulose 5-phosphate (R01056, EC 5.3.1.6). Catalysed by ribose 5-phosphate isomerase B: CARG_07610.

Reaction sequence 2 (genes listed for only part of it):
(1) beta-D-Glucose 6-phosphate => D-Glucono-1,5-lactone 6-phosphate. beta-D-Glucose 6-phosphate + NADP+ <=> D-Glucono-1,5-lactone 6-phosphate + NADPH + H+ (R02736, EC 1.1.1.363, 1.1.1.49). Catalysed by glucose-6-phosphate 1-dehydrogenase: CARG_05090. Alternatively: beta-D-Glucose 6-phosphate + NAD+ <=> D-Glucono-1,5-lactone 6-phosphate + NADH + H+ (R10907, EC 1.1.1.363). Catalysed by glucose-6-phosphate 1-dehydrogenase: CARG_05090.
(2) D-Glucono-1,5-lactone 6-phosphate => 6-Phospho-D-gluconate. Reaction R02035. No gene is listed for this step.
(3) 6-Phospho-D-gluconate => D-Ribulose 5-phosphate. 6-Phospho-D-gluconate + NADP+ <=> D-Ribulose 5-phosphate + CO2 + NADPH + H+ (R01528, EC 1.1.1.44). Catalysed by 6-phosphogluconate dehydrogenase: CARG_04600. Alternatively: 6-Phospho-D-gluconate + NAD+ <=> D-Ribulose 5-phosphate + CO2 + NADH + H+ (R10221, EC 1.1.1.343). Catalysed by 6-phosphogluconate dehydrogenase: CARG_04600.
(4) D-Ribulose 5-phosphate <=> D-Xylulose 5-phosphate. Reaction R01529 (CARG_05160), as in step 4 of reaction sequence 1.
(5) From the product of step 3: D-Ribulose 5-phosphate <=> D-Ribose 5-phosphate. Reaction R01056 (CARG_07610), as in step 5 of reaction sequence 1.
(6) D-Ribose 5-phosphate + D-Xylulose 5-phosphate <=> Sedoheptulose 7-phosphate + D-Glyceraldehyde 3-phosphate. Reaction R01641 (CARG_05080), as in step 3 of reaction sequence 1.
(7) Sedoheptulose 7-phosphate + D-Glyceraldehyde 3-phosphate <=> D-Erythrose 4-phosphate + D-Fructose 6-phosphate. Reaction R08575 (CARG_05085), as in step 2 of reaction sequence 1.
(8) D-Erythrose 4-phosphate + D-Xylulose 5-phosphate <=> D-Fructose 6-phosphate + D-Glyceraldehyde 3-phosphate. Reaction R01067 (CARG_05080), as in step 1 of reaction sequence 1.
(9) D-Fructose 6-phosphate <=> alpha-D-Glucose 6-phosphate. alpha-D-Glucose 6-phosphate <=> D-Fructose 6-phosphate (R13199, EC 5.3.1.9). Catalysed by glucose-6-phosphate isomerase: pgi (CARG_02745).
(10) alpha-D-Glucose 6-phosphate <=> beta-D-Glucose 6-phosphate (R02739, EC 5.3.1.9). Catalysed by glucose-6-phosphate isomerase: pgi.

Reaction sequence 3 (genes listed for only part of it):
(1) D-Ribulose 5-phosphate + Formaldehyde <=> D-arabino-Hex-3-ulose 6-phosphate. Reaction R05338. No gene is listed for this step.
(2) D-arabino-Hex-3-ulose 6-phosphate <=> D-Fructose 6-phosphate. Reaction R05339. No gene is listed for this step.
(3) D-Fructose 6-phosphate => D-Fructose 1,6-bisphosphate. ATP + D-Fructose 6-phosphate <=> ADP + D-Fructose 1,6-bisphosphate (R00756, EC 2.7.1.11). Catalysed by ATP-dependent phosphofructokinase / diphosphate-dependent phosphofructokinase: CARG_03975.
(4) D-Fructose 1,6-bisphosphate <=> D-Glyceraldehyde 3-phosphate. D-Fructose 1,6-bisphosphate <=> Glycerone phosphate + D-Glyceraldehyde 3-phosphate (R01068, EC 4.1.2.13). Catalysed by fructose-bisphosphate aldolase, class II: CARG_08925.

Further reactions:
D-Ribose 5-phosphate <=> 5-Phospho-alpha-D-ribose 1-diphosphate. ATP + D-Ribose 5-phosphate <=> AMP + 5-Phospho-alpha-D-ribose 1-diphosphate (R01049, EC 2.7.6.1). Catalysed by ribose-phosphate pyrophosphokinase: CARG_03300.
D-Fructose 6-phosphate <=> D-Fructose 1,6-bisphosphate. Diphosphate + D-Fructose 6-phosphate <=> Orthophosphate + D-Fructose 1,6-bisphosphate (R00764, EC 2.7.1.90). Catalysed by ATP-dependent phosphofructokinase / diphosphate-dependent phosphofructokinase: CARG_03975.
D-Fructose 1,6-bisphosphate => D-Fructose 6-phosphate. D-Fructose 1,6-bisphosphate + H2O <=> D-Fructose 6-phosphate + Orthophosphate (R00762, EC 3.1.3.11). Catalysed by fructose-1,6-bisphosphatase II: glpX (CARG_03495).
alpha-D-Glucose 6-phosphate <=> beta-D-Fructose 6-phosphate (R02740, EC 5.3.1.9). Catalysed by glucose-6-phosphate isomerase: pgi.
D-Gluconic acid => 6-Phospho-D-gluconate. ATP + D-Gluconic acid <=> ADP + 6-Phospho-D-gluconate (R01737, EC 2.7.1.12). Catalysed by gluconokinase: CARG_08195.
D-Ribose <=> D-Ribose 5-phosphate. ATP + D-Ribose <=> ADP + D-Ribose 5-phosphate (R01051, EC 2.7.1.15). Catalysed by ribokinase: CARG_07305.
alpha-D-Ribose 1-phosphate <=> D-Ribose 5-phosphate (R01057, EC 5.4.2.2). Catalysed by phosphoglucomutase: CARG_08245.
2-Deoxy-D-ribose 5-phosphate <=> D-Glyceraldehyde 3-phosphate. 2-Deoxy-D-ribose 5-phosphate <=> D-Glyceraldehyde 3-phosphate + Acetaldehyde (R01066, EC 4.1.2.4). Catalysed by deoxyribose-phosphate aldolase: CARG_00835.
Deoxyribose <=> 2-Deoxy-D-ribose 5-phosphate. 2-Deoxy-D-ribose 5-phosphate + ADP <=> Deoxyribose + ATP (R02750, EC 2.7.1.15). Catalysed by ribokinase: CARG_07305.

Compounds on the reference map, across all species:
Pyruvate; D-Glucose; D-Fructose 6-phosphate; D-Ribose 5-phosphate; D-Glyceraldehyde 3-phosphate; 5-Phospho-alpha-D-ribose 1-diphosphate; D-Ribose; 3-Phospho-D-glycerate; D-Glucono-1,5-lactone; D-Ribulose 5-phosphate; 2-Dehydro-3-deoxy-D-gluconate; beta-D-Glucose; D-Xylulose 5-phosphate; D-Gluconic acid; D-Glycerate; D-Erythrose 4-phosphate; 6-Phospho-D-gluconate; D-Fructose 1,6-bisphosphate; D-Glyceraldehyde; alpha-D-Ribose 1-phosphate; 2-Phospho-D-glycerate; alpha-D-Glucose 6-phosphate; 2-Deoxy-D-ribose 1-phosphate; 2-Deoxy-D-ribose 5-phosphate; D-Ribose 1,5-bisphosphate; beta-D-Glucose 6-phosphate; D-Ribulose 1,5-bisphosphate; 6-Phospho-2-dehydro-D-gluconate; D-Glucono-1,5-lactone 6-phosphate; Deoxyribose; Sedoheptulose; 2-Amino-2-deoxy-D-gluconate; 2-Dehydro-3-deoxy-6-phospho-D-gluconate; Sedoheptulose 7-phosphate; D-arabino-Hex-3-ulose 6-phosphate; 2-Keto-D-gluconic acid; D-Glucosaminate-6-phosphate

Name of this pathway: Pentose phosphate pathway - Corynebacterium argentoratense
KEGG pathway caz00030
Class: Metabolism > Carbohydrate metabolism

The pentose phosphate pathway is a process of glucose turnover that produces NADPH as reducing equivalents and pentoses as essential parts of nucleotides. There are two different phases in the pathway. One is irreversible oxidative phase in which glucose-6P is converted to ribulose-5P by oxidative decarboxylation, and NADPH is generated. The other is reversible non-oxidative phase in which phosphorylated sugars are interconverted to generate xylulose-5P, ribulose-5P, and ribose-5P. Phosphoribosyl pyrophosphate (PRPP) formed from ribose-5P is an activated compound used in the biosynthesis of histidine and purine/pyrimidine nucleotides. This pathway map also shows the Entner-Doudoroff pathway where 6-P-gluconate is dehydrated and then cleaved into pyruvate and glyceraldehyde-3P.

Modules complete in this genome:
PRPP biosynthesis, ribose-5P => PRPP (M00005)
Pentose phosphate pathway, non-oxidative phase, fructose-6P => ribose-5P (M00007)

Related pathways:
Glycolysis / Gluconeogenesis; Pentose and glucuronate interconversions; Galactose metabolism; Purine metabolism; Pyrimidine metabolism; Histidine metabolism; Glyoxylate and dicarboxylate metabolism; Vitamin B6 metabolism
